L-methionine biosynthesis via salvage pathway in Listeria fleischmannii 1991

Class: Amino-acid biosynthesis. Proteins placed by automatic annotation (unreviewed entries).

Sub-pathway: S-methyl-5-thio-alpha-D-ribose 1-phosphate from S-methyl-5'-thioadenosine (hydrolase route)
Step 1 of 2: adenosylhomocysteine nucleosidase (EC 3.2.2.9); methylthioadenosine nucleosidase (EC 3.2.2.16). Genes: mtnN (X560_0642, A0A0J8GHT3)
  S-methyl-5'-thioadenosine + H2O = 5-(methylsulfanyl)-D-ribose + adenine [RHEA:13617]
  5'-deoxyadenosine + H2O = 5-deoxy-D-ribose + adenine [RHEA:29859]
  S-adenosyl-L-homocysteine + H2O = S-(5-deoxy-D-ribos-5-yl)-L-homocysteine + adenine [RHEA:17805]
